Organism: Streptomyces turgidiscabies Car8. Proteins placed by automatic annotation (unreviewed entries).

Member: diacylglycerol O-acyltransferase (EC 2.3.1.20). Genes: STRTUCAR8_09350 (L7F6R4)
  an acyl-CoA + a 1,2-diacyl-sn-glycerol = a triacyl-sn-glycerol + CoA [RHEA:10868]

Pathway: triacylglycerol biosynthesis (glycerolipid metabolism) in Streptomyces turgidiscabies Car8.
